Organism: Pisum sativum
Source: MapMan bin assignment (PLAZA 5.0)

Genes assigned to this bin (2):
- Psat0s2399g0160
- Psat2g064960

MapMan bin: RNA biosynthesis > RNA polymerase II-dependent transcription > transcription initiation > TFIIa basal transcription factor heterodimer > small subunit
Identifier: 15.3.3.1.2
Parent bin: RNA biosynthesis > RNA polymerase II-dependent transcription > transcription initiation > TFIIa basal transcription factor heterodimer
